# beta-Alanine metabolism - Dermabacter hominis
KEGG pathway dhm00410
Organism: Dermabacter hominis (Prokaryotes > Bacteria > Actinomycetota > Dermabacter)
Projected from a reference pathway through KEGG orthologs, so not all of it need apply to this organism.
Class: Metabolism > Metabolism of other amino acids

Reactions:
beta-Alanine => Pantothenate. ATP + (R)-Pantoate + beta-Alanine <=> AMP + Diphosphate + Pantothenate (R02473, EC 6.3.2.1). Catalysed by pantoate--beta-alanine ligase: panC (CYJ49_001780).
L-Aspartate => beta-Alanine. L-Aspartate <=> beta-Alanine + CO2 (R00489, EC 4.1.1.11). Catalysed by aspartate 1-decarboxylase: CYJ49_001925.
